# Protein biosynthesis > ribosome biogenesis > large ribosomal subunit (LSU) > LSU proteome > component eL21

Organism: Zea mays
Source: MapMan bin assignment (MapMan store resource 537)

Genes assigned to this bin (4):
- LOC100192783 (60S ribosomal protein L21-like)
- LOC100194057 (60S ribosomal protein L21-like)
- LOC100192855 (60S ribosomal protein L21-like)
- LOC100281780 (60S ribosomal protein L21-like)

Identifier: 17.1.2.1.22
Parent bin: Protein biosynthesis > ribosome biogenesis > large ribosomal subunit (LSU) > LSU proteome
